1-deoxy-D-xylulose 5-phosphate biosynthesis in Pectinatus brassicae

Class: Metabolic intermediate biosynthesis. Proteins placed by automatic annotation (unreviewed entries).

Sub-pathway: 1-deoxy-D-xylulose 5-phosphate from D-glyceraldehyde 3-phosphate and pyruvate
Step 1 of 1: 1-deoxy-D-xylulose-5-phosphate synthase (EC 2.2.1.7). Genes: dxs (HNR32_001531, A0A840UTV2)
  D-glyceraldehyde 3-phosphate + pyruvate + H(+) = 1-deoxy-D-xylulose 5-phosphate + CO2 [RHEA:12605]
